One subsystem of EMBL GEMs Listeria monocytogenes EGD e, a genome-scale metabolic model of Listeria monocytogenes EGD e: 3 reactions and 5 genes.
The model file names no subsystems; reactions are grouped by the subsystem or pathway that their identifiers have in BiGG, VMH, KEGG or MetaCyc, so a group may be only a fragment of its pathway.

reaction | equation | compartment | EC | gene rule | PMID
D Fructose 1 phosphate D glyceraldehyde 3 phosphate lyase | D-Fructose 1-phosphate <=> Dihydroxyacetone phosphate + D-Glyceraldehyde | cytosol | 4.1.2.13 | NP_463889.1 or NP_466079.1 | -
L-rhamnose transport via proton symport | H+ [extracellular space] + L-Rhamnose [extracellular space] => H+ [cytosol] + L-Rhamnose [cytosol] | several | - | NP_466372.1 | -
D sorbitol dehydrogenase  D fructose producing | NAD+ + D-Sorbitol => D-Fructose + H+ + NADH | cytosol | 1.1.1.15 | NP_464034.1 or NP_466185.1 | -

Genes: NP_463889.1, NP_466079.1, NP_466372.1, NP_464034.1, NP_466185.1

Subsystem: Fructose and mannose metabolism